RNA biosynthesis > transcriptional regulation > AHL transcription factor superfamily
Populus trichocarpa, MapMan bin assignment (PLAZA 5.0)

Identifier: 15.5.8
Parent bin: RNA biosynthesis > transcriptional regulation
Child terms with annotated genes: RNA biosynthesis > transcriptional regulation > AHL transcription factor superfamily > clade-A transcription factor (AHL) (20); RNA biosynthesis > transcriptional regulation > AHL transcription factor superfamily > clade-B transcription factor (AHL) (17)

RNA biosynthesis > transcriptional regulation > AHL transcription factor superfamily > clade-A transcription factor (AHL) (20):
LOC18094172 LOC18096966 LOC18098174 LOC18099637 LOC7458128 LOC7461818 LOC7463887 LOC7465813 LOC7467535 LOC7468736 LOC7468859 LOC7471741 LOC7475023 LOC7478098 LOC7485665 LOC7487693 LOC7487974 LOC7488905 LOC7492425 LOC7494011

RNA biosynthesis > transcriptional regulation > AHL transcription factor superfamily > clade-B transcription factor (AHL) (17):
LOC18094179, LOC18094419, LOC18096962, LOC18097997, LOC18099713, LOC18108059, LOC7458169, LOC7464863, LOC7471746, LOC7472771, LOC7474929, LOC7479232, LOC7482139, LOC7487690, LOC7494006, LOC7494070, LOC7496961
